# RNA polymerase - Brevundimonas goettingensis
KEGG pathway bgoe03020
Organism: Brevundimonas goettingensis (Prokaryotes > Bacteria > Alphaproteobacteria > Brevundimonas)
The steps and any description are KEGG's general ones. This genome's genes are matched to them by orthology.
Class: Genetic Information Processing > Transcription

## Genes
- rpoB (IFJ75_05885): DNA-directed RNA polymerase subunit beta [K03043; EC 2.7.7.6]
- rpoC (IFJ75_05890): DNA-directed RNA polymerase subunit beta' [K03046; EC 2.7.7.6]
- IFJ75_02090: DNA-directed RNA polymerase subunit alpha [K03040; EC 2.7.7.6]
- IFJ75_06355: DNA-directed RNA polymerase subunit omega [K03060; EC 2.7.7.6]
